PRPP biosynthesis I

Organism: Cannabis sativa subsp. indica
Source: Plant Reactome R-CSK-1119278

Inferred computationally, by protein orthology, from the curated rice pathway; names of forms and residue numbers follow that pathway's proteins.

Parent pathway: Nucleotide metabolism

Steps:

(1) ribose-phosphate diphosphokinase
Equation: ATP + R5P => AMP + PRPP
Compartment: cytosol
Catalysed by: ribose phosphate diphosphokinase, ribose phosphate diphosphokinase activity (EC 2.7.6.1)
Where:
  R5P = D-ribofuranose 5-phosphate(2-)
  PRPP = 5-O-phosphonato-alpha-D-ribofuranosyl diphosphate(5-)
  ribose phosphate diphosphokinase = any of PK10447.1, PK02730.1

Participating genes (2): PK02730.1, PK10447.1